Fructose and mannose metabolism - Podospora bellae-mahoneyi
KEGG pathway pbel00051
Organism: Podospora bellae-mahoneyi (Eukaryotes > Fungi > Ascomycetes > Sordariomycetes)
Genes are placed on KEGG's reference pathway by orthology. The organism may not use every step.
Only part of this genome's gene assignments is listed here.
Class: Metabolism > Carbohydrate metabolism

GDP-Man biosynthesis, Man => GDP-Man (module M01015, complete in this genome):
Step 1: D-Mannose => D-Mannose 6-phosphate. ATP + D-Mannose <=> ADP + D-Mannose 6-phosphate (R01326, EC 2.7.1.1). Catalysed by hexokinase: hxk1 (QC761_106760), GLK1 (QC761_115110), NAG5 (QC761_408700).
Step 2: D-Mannose 6-phosphate <=> D-Mannose 1-phosphate (R01818, EC 5.4.2.8). Catalysed by phosphomannomutase: PMM1 (QC761_107430).
Step 3: D-Mannose 1-phosphate => GDP-mannose. GTP + D-Mannose 1-phosphate <=> Diphosphate + GDP-mannose (R00885, EC 2.7.7.13). Catalysed by mannose-1-phosphate guanylyltransferase: QC761_405270, MPG1 (QC761_407730).

Further reactions:
* D-Fructose 6-phosphate <=> D-Mannose 6-phosphate. D-Mannose 6-phosphate <=> D-Fructose 6-phosphate (R00772, EC 5.3.1.8). Catalysed by mannose-6-phosphate isomerase: PMI1 (QC761_213950), QC761_501390.
* D-Fructose => D-Fructose 6-phosphate. ATP + D-Fructose <=> ADP + D-Fructose 6-phosphate (R00760, EC 2.7.1.1). Catalysed by hexokinase: hxk1, GLK1, NAG5.
* D-Fructose 6-phosphate => D-Fructose 1,6-bisphosphate. ATP + D-Fructose 6-phosphate <=> ADP + D-Fructose 1,6-bisphosphate (R00756, EC 2.7.1.11). Catalysed by 6-phosphofructokinase 1: PFK1 (QC761_114910).
* D-Fructose 1,6-bisphosphate => D-Fructose 6-phosphate. D-Fructose 1,6-bisphosphate + H2O <=> D-Fructose 6-phosphate + Orthophosphate (R00762, EC 3.1.3.11). Catalysed by fructose-1,6-bisphosphatase I: FBP1 (QC761_409360).
* D-Fructose 1,6-bisphosphate <=> D-Glyceraldehyde 3-phosphate. D-Fructose 1,6-bisphosphate <=> Glycerone phosphate + D-Glyceraldehyde 3-phosphate (R01068, EC 4.1.2.13). Catalysed by fructose-bisphosphate aldolase, class II: FBA1 (QC761_000710), QC761_601000.
* D-Glyceraldehyde 3-phosphate <=> Glycerone phosphate (R01015, EC 5.3.1.1). Catalysed by triosephosphate isomerase (TIM): QC761_601030, TPI1 (QC761_707820).
* D-Fructose 6-phosphate => beta-D-Fructose 2,6-bisphosphate. ATP + D-Fructose 6-phosphate <=> ADP + beta-D-Fructose 2,6-bisphosphate (R13202, EC 2.7.1.105). Catalysed by 6-phosphofructo-2-kinase: PFK26 (QC761_306610).
* beta-D-Fructose 2,6-bisphosphate => D-Fructose 6-phosphate. beta-D-Fructose 2,6-bisphosphate + H2O <=> D-Fructose 6-phosphate + Orthophosphate (R00763, EC 3.1.3.46). Catalysed by 6-phosphofructo-2-kinase / fructose-2,6-biphosphatase 2: FBP26 (QC761_311390); 6-phosphofructo-2-kinase / fructose-2,6-biphosphatase 4: QC761_210590.
* D-Fructose => D-Fructose 1-phosphate. ATP + D-Fructose <=> ADP + D-Fructose 1-phosphate (R00866, EC 2.7.1.3). Catalysed by ketohexokinase: QC761_203570.
* D-Fructose 1-phosphate <=> Glycerone phosphate + D-Glyceraldehyde (R02568, EC 4.1.2.13). Catalysed by fructose-bisphosphate aldolase, class II: FBA1, QC761_601000.
* D-Glyceraldehyde => D-Glyceraldehyde 3-phosphate. ATP + D-Glyceraldehyde <=> ADP + D-Glyceraldehyde 3-phosphate (R01059, EC 2.7.1.28). Catalysed by triose/dihydroxyacetone kinase / FAD-AMP lyase (cyclizing): dak1 (QC761_211570), QC761_601010.
* 1,4-beta-D-Mannan => D-Mannose. 1,4-beta-D-Mannan + (n-1) H2O <=> n D-Mannose (R01332, EC 3.2.1.78). Catalysed by mannan endo-1,4-beta-mannosidase: MAN26A (QC761_501950); mannan endo-1,4-beta-mannosidase: QC761_310640, QC761_600490.
* GDP-mannose => 2-(alpha-D-Mannosyl)-3-phosphoglycerate. GDP-mannose + 3-Phospho-D-glycerate <=> GDP + 2-(alpha-D-Mannosyl)-3-phosphoglycerate (R05768, EC 2.4.1.217). Catalysed by mannosyl-3-phosphoglycerate synthase: QC761_700490.
* L-Rhamnofuranose => L-Rhamnono-1,4-lactone. L-Rhamnofuranose + NAD+ <=> L-Rhamnono-1,4-lactone + NADH + H+ (R03942, EC 1.1.1.173). Catalysed by L-rhamnose 1-dehydrogenase: QC761_400940.
* L-Rhamnono-1,4-lactone => L-Rhamnonate. L-Rhamnono-1,4-lactone + H2O <=> L-Rhamnonate (R03772, EC 3.1.1.65). Catalysed by L-rhamnono-1,4-lactonase: LRA2 (QC761_201140).
* L-Rhamnonate => 2-Dehydro-3-deoxy-L-rhamnonate. L-Rhamnonate <=> 2-Dehydro-3-deoxy-L-rhamnonate + H2O (R03774, EC 4.2.1.90). Catalysed by L-rhamnonate dehydratase: QC761_400950.
* 2-Dehydro-3-deoxy-L-rhamnonate => (S)-Lactaldehyde. 2-Dehydro-3-deoxy-L-rhamnonate <=> (S)-Lactaldehyde + Pyruvate (R02261, EC 4.1.2.53). Catalysed by 2-keto-3-deoxy-L-rhamnonate aldolase: QC761_507350.
* ADP-mannose => D-Mannose 1-phosphate. ADP-mannose + H2O <=> AMP + D-Mannose 1-phosphate (R02677, EC 3.6.1.21). Catalysed by ADP-sugar diphosphatase: QC761_115640.
* D-Sorbitol <=> D-Fructose. D-Sorbitol + NAD+ <=> D-Fructose + NADH + H+ (R00875, EC 1.1.1.14). Catalysed by L-iditol 2-dehydrogenase: QC761_121070, QC761_123760.
* D-Allose 6-phosphate <=> D-Allulose 6-phosphate (R09030, EC 5.3.1.6). Catalysed by ribose 5-phosphate isomerase B: DERI1 (QC761_601020).
* L-Sorbose => D-Sorbitol. D-Sorbitol + NADP+ <=> L-Sorbose + NADPH + H+ (R07346, EC 1.1.1.289). Catalysed by sorbose reductase: SOU1 (QC761_211770), LXR1 (QC761_510500).
* L-Rhamnose => L-Rhamnono-1,4-lactone. L-Rhamnose + NADP+ <=> L-Rhamnono-1,4-lactone + NADPH + H+ (R10788, EC 1.1.1.377, 1.1.1.378). Catalysed by L-rhamnose 1-dehydrogenase: QC761_400940.
* L-Rhamnose => L-Rhamnono-1,4-lactone. L-Rhamnose + NAD+ <=> L-Rhamnono-1,4-lactone + NADH + H+ (R10995, EC 1.1.1.378). Catalysed by L-rhamnose 1-dehydrogenase: QC761_400940.
* D-Mannitol 1-phosphate <=> D-Fructose 6-phosphate. D-Mannitol 1-phosphate + NAD+ <=> D-Fructose 6-phosphate + NADH + H+ (R00758, EC 1.1.1.17). Catalysed by mannitol-1-phosphate 5-dehydrogenase: QC761_610260.

Modules complete in this genome:
* GDP-Man biosynthesis, Man => GDP-Man (M01015)
* GDP-Man biosynthesis, Fru-6P => GDP-Man (M01000)
